# MYO3B
Organism: Homo sapiens
Evidence: text mining, prediction, high-throughput screens or automatic expansion of pathway diagrams; not curated as such by hand
Identifier: Q8WXR4
Protein name: Myosin-IIIb

Text-mined or predicted regulation:
TP73 (Tumor protein p73) regulates transcription of MYO3B [HTRIdb, ReMap, DoRothEA confidence D; PMID 21245298]
Transcription factors without a cited paper, each regulates transcription of MYO3B: BATF, CEBPG, EBF1, FOSL1, GATA1, HMBOX1, IKZF1, IRF9, JUNB, MEIS2, ZEB2 [ReMap, DoRothEA confidence D]; CEBPA, E2F1, EGR1, ESR1, ETS1, FOS, FOXA1, GATA2, GATA3, HNF4A, MITF, PRDM14, STAT1, TFAP2C [PAZAR, DoRothEA confidence D]; CTCF [ENCODE-distal, PAZAR, DoRothEA confidence D]; EP300, JUND, MAX, NANOG, RAD21, SP1, TAF1, TBP, TCF12, USF1, USF2, YY1 [ENCODE-distal]; FOXP1 [JASPAR, PAZAR, DoRothEA confidence C]; NFKB2 [HOCOMOCO, ReMap, DoRothEA confidence C]; RUNX1 [HOCOMOCO, JASPAR, PAZAR, DoRothEA confidence C]; TP53 [PAZAR, ReMap, DoRothEA confidence B]